Organism: Rattus norvegicus (translated from human by orthology)
Modification: phosphorylation
Evidence: text mining, prediction, high-throughput screens or automatic expansion of pathway diagrams; not curated as such by hand; the effect may be indirect

Proteins and sites reported downstream:
- Stat3: Tyr705 [REACH; PMID 30374177]

Upstream protein: Tpi1
Protein name: Triosephosphate isomerase